Pathway: Methane metabolism - Sporosarcina psychrophila
KEGG pathway spsy00680
Organism: Sporosarcina psychrophila (Prokaryotes > Bacteria > Bacilli > Sporosarcina)
The steps and any description are KEGG's general ones. This genome's genes are matched to them by orthology.
Class: Metabolism > Energy metabolism

[Formaldehyde assimilation, ribulose monophosphate pathway (module M00345, complete in this genome)]
1. D-Ribulose 5-phosphate + Formaldehyde <=> D-arabino-Hex-3-ulose 6-phosphate (R05338, EC 4.1.2.43). Catalysed by 3-hexulose-6-phosphate synthase: AZE41_09415.
2. D-arabino-Hex-3-ulose 6-phosphate <=> D-Fructose 6-phosphate (R05339, EC 5.3.1.27). Catalysed by 6-phospho-3-hexuloisomerase: AZE41_09420.
3. D-Fructose 6-phosphate => D-Fructose 1,6-bisphosphate. ATP + D-Fructose 6-phosphate <=> ADP + D-Fructose 1,6-bisphosphate (R00756, EC 2.7.1.11). Catalysed by 6-phosphofructokinase 1: AZE41_07695.
4. D-Fructose 1,6-bisphosphate <=> D-Glyceraldehyde 3-phosphate. D-Fructose 1,6-bisphosphate <=> Glycerone phosphate + D-Glyceraldehyde 3-phosphate (R01068, EC 4.1.2.13). Catalysed by fructose-bisphosphate aldolase, class II: AZE41_19575.

[Serine biosynthesis, glycerate-3P => serine (module M00020, partly present)]
1. 3-Phospho-D-glycerate => 3-Phosphonooxypyruvate. 3-Phospho-D-glycerate + NAD+ <=> 3-Phosphonooxypyruvate + NADH + H+ (R01513, EC 1.1.1.95). Catalysed by D-3-phosphoglycerate dehydrogenase / 2-oxoglutarate reductase: AZE41_06300.
2. 3-Phosphonooxypyruvate => O-Phospho-L-serine. Reaction R04173. No gene is listed for this step.
3. O-Phospho-L-serine => L-Serine. O-Phospho-L-serine + H2O <=> L-Serine + Orthophosphate (R00582, EC 3.1.3.3). Catalysed by phosphoserine phosphatase: AZE41_06285.

[Further reactions]
* Glycine => L-Serine. 5,10-Methylenetetrahydrofolate + Glycine + H2O <=> Tetrahydrofolate + L-Serine (R00945, EC 2.1.2.1). Catalysed by glycine hydroxymethyltransferase: AZE41_19495, AZE41_20805.
* 2-Phospho-D-glycerate <=> Phosphoenolpyruvate. 2-Phospho-D-glycerate <=> Phosphoenolpyruvate + H2O (R00658, EC 4.2.1.11). Catalysed by enolase 1/2/3: eno (AZE41_04235).
* Oxaloacetate => (S)-Malate. (S)-Malate + NAD+ <=> Oxaloacetate + NADH + H+ (R00342, EC 1.1.1.37). Catalysed by malate dehydrogenase: AZE41_07725, AZE41_20430.
* Acetate <=> Acetyl phosphate. ATP + Acetate <=> ADP + Acetyl phosphate (R00315, EC 2.7.2.1). Catalysed by acetate kinase: AZE41_07635.
* Acetyl phosphate <=> Acetyl-CoA. Acetyl-CoA + Orthophosphate <=> CoA + Acetyl phosphate (R00230, EC 2.3.1.8). Catalysed by phosphate acetyltransferase: eutD (AZE41_19745).
* Acetate <=> Acetyl-CoA. ATP + Acetate + CoA <=> AMP + Diphosphate + Acetyl-CoA (R00235, EC 6.2.1.1). Catalysed by acetyl-CoA synthetase: AZE41_07515, AZE41_07585.
* (2R)-O-Phospho-3-sulfolactate => (2R)-3-Sulfolactate. (2R)-O-Phospho-3-sulfolactate + H2O <=> (2R)-3-Sulfolactate + Orthophosphate (R05789, EC 3.1.3.71). Catalysed by 2-phosphosulfolactate phosphatase: AZE41_06095.
* (2R)-3-Sulfolactate => 3-Sulfopyruvate. (2R)-3-Sulfolactate + NAD+ <=> 3-Sulfopyruvate + NADH + H+ (R07136, EC 1.1.1.37). Catalysed by malate dehydrogenase: AZE41_07725, AZE41_20430.
* D-Fructose 1,6-bisphosphate => D-Fructose 6-phosphate. D-Fructose 1,6-bisphosphate + H2O <=> D-Fructose 6-phosphate + Orthophosphate (R00762, EC 3.1.3.11). Catalysed by fructose-1,6-bisphosphatase II: glpX (AZE41_19560).
* L-Serine => 5,10-Methylenetetrahydromethanopterin. L-Serine + 5,6,7,8-Tetrahydromethanopterin <=> 5,10-Methylenetetrahydromethanopterin + Glycine + H2O (R09099, EC 2.1.2.1). Catalysed by glycine hydroxymethyltransferase: AZE41_19495, AZE41_20805.
* 2-Phospho-D-glycerate <=> 3-Phospho-D-glycerate (R01518, EC 5.4.2.11, 5.4.2.12). Catalysed by 2,3-bisphosphoglycerate-dependent phosphoglycerate mutase: AZE41_01090, AZE41_05540; 2,3-bisphosphoglycerate-independent phosphoglycerate mutase: AZE41_04230; 2,3-bisphosphoglycerate-dependent phosphoglycerate mutase: AZE41_05445.
* Formate => CO2. Formate + NAD+ <=> H+ + CO2 + NADH (R00519, EC 1.17.1.9). Catalysed by formate dehydrogenase major subunit: AZE41_10180.
* Formaldehyde => Formate. Formaldehyde + NAD+ + H2O <=> Formate + NADH + H+ (R00604, EC 1.2.1.46). Catalysed by glutathione-independent formaldehyde dehydrogenase: AZE41_20635.
* S-(Hydroxymethyl)glutathione => S-Formylglutathione. S-(Hydroxymethyl)glutathione + NAD+ <=> S-Formylglutathione + NADH + H+ (R06983, EC 1.1.1.284). Catalysed by S-(hydroxymethyl)glutathione dehydrogenase / alcohol dehydrogenase: AZE41_02070.

[Modules complete in this genome]
* Formaldehyde assimilation, ribulose monophosphate pathway (M00345)
